Organism: Oryza sativa Japonica Group
Source: MapMan bin assignment (MapMan store resource 541)

Genes assigned to this bin (1):
- LOC4330284 (mRNA m(6)A methyltransferase)

MapMan bin: RNA processing > RNA modification > mRNA methylation > adenosine N6-methylation > adenosine N6-methyltransferase complex > component MTA
Identifier: 16.2.5.1.1.1
Parent bin: RNA processing > RNA modification > mRNA methylation > adenosine N6-methylation > adenosine N6-methyltransferase complex
